Multi-process regulation > Rop-GTPase regulatory system
Durio zibethinus, MapMan bin assignment (PLAZA 5.0)

Identifier: 27.4
Parent bin: Multi-process regulation
Child terms with annotated genes: Multi-process regulation > Rop-GTPase regulatory system > small GTPase (ROP) (16); Multi-process regulation > Rop-GTPase regulatory system > ROP-activating protein (RopGAP) (12); Multi-process regulation > Rop-GTPase regulatory system > RopGEF guanine nucleotide exchange factor activities (24); Multi-process regulation > Rop-GTPase regulatory system > guanine nucleotide dissociation inhibitor (RopGDI) (11); Multi-process regulation > Rop-GTPase regulatory system > ROP GTPase effector activities (34); Multi-process regulation > Rop-GTPase regulatory system > GTPase interactive protein kinase (NCRK) (2); Multi-process regulation > Rop-GTPase regulatory system > GTPase interactive protein kinase (RBK/RRK) (12)

Multi-process regulation > Rop-GTPase regulatory system > small GTPase (ROP) (16):
Duzib248G0252 Duzib138G0923 Duzib041G0169 Duzib264G0357 Duzib116G0604 Duzib205G0331 Duzib235G1051 Duzib133G1437 Duzib132G0345 Duzib187G1986 Duzib150G1291 Duzib052G0639 Duzib168G0964 Duzib160G0157 Duzib068G0574 Duzib192G0380

Multi-process regulation > Rop-GTPase regulatory system > ROP-activating protein (RopGAP) (12):
- Duzib041G0188
- Duzib093G1654
- Duzib093G1831
- Duzib116G0150
- Duzib128G1127
- Duzib133G1091
- Duzib138G0132
- Duzib138G0135
- Duzib150G0200
- Duzib168G1645
- Duzib168G2039
- Duzib170G0629

Multi-process regulation > Rop-GTPase regulatory system > RopGEF guanine nucleotide exchange factor activities (24):
- Duzib235G1198
- Duzib187G0065
- Duzib205G1034
- Duzib133G0803
- Duzib114G0753
- Duzib116G0264
- Duzib093G1893
- Duzib150G0053
- Duzib106G0766
- Duzib248G0098
- Duzib132G0250
- Duzib106G1223
- Duzib052G0209
- Duzib128G1988
- Duzib211G0680
- Duzib128G2029
- Duzib106G0829
- Duzib041G0661
- Duzib106G1711
- Duzib251G0447
- Duzib138G1822
- Duzib160G0885
- Duzib106G1129
- Duzib168G2352

Multi-process regulation > Rop-GTPase regulatory system > guanine nucleotide dissociation inhibitor (RopGDI) (11):
Duzib133G0407, Duzib133G0804, Duzib138G0435, Duzib138G0717, Duzib138G0911, Duzib151G0827, Duzib160G0791, Duzib192G0169, Duzib211G0309, Duzib235G0566, Duzib268G0182

Multi-process regulation > Rop-GTPase regulatory system > ROP GTPase effector activities (34):
- Duzib041G0252
- Duzib052G0513
- Duzib052G0617
- Duzib093G0204
- Duzib093G0510
- Duzib093G1366
- Duzib093G2064
- Duzib106G0137
- Duzib106G1609
- Duzib114G0208
- Duzib128G0050
- Duzib128G0457
- Duzib128G0466
- Duzib128G0697
- Duzib132G1174
- Duzib133G0589
- Duzib138G1707
- Duzib147G0497
- Duzib150G1393
- Duzib151G0919
- Duzib160G0153
- Duzib168G0376
- Duzib170G0124
- Duzib177G0951
- Duzib192G0988
- Duzib211G0162
- Duzib212G1031
- Duzib213G0683
- Duzib213G0927
- Duzib248G1521
- Duzib268G0054
- Duzib268G0105
- Duzib268G1117
- Duzib268G1790

Multi-process regulation > Rop-GTPase regulatory system > GTPase interactive protein kinase (NCRK) (2):
- Duzib168G1096
- Duzib170G0240

Multi-process regulation > Rop-GTPase regulatory system > GTPase interactive protein kinase (RBK/RRK) (12):
Duzib052G0740, Duzib133G0690, Duzib138G1794, Duzib147G1415, Duzib150G0308, Duzib150G0533, Duzib168G0525, Duzib168G0526, Duzib170G0054, Duzib177G0950, Duzib187G1094, Duzib212G0646
